Fatty Acid Metabolism in Pseudomonas saudiphocaensis 20 BN
Subsystem of EMBL GEMs Pseudomonas saudiphocaensis 20 BN, a genome-scale metabolic model of Pseudomonas saudiphocaensis 20 BN. It holds 3 reactions and 1 gene.
The model file names no subsystems; reactions are grouped by the subsystem or pathway that their identifiers have in BiGG, VMH, KEGG or MetaCyc, so a group may be only a fragment of its pathway.

reaction | equation | compartment | EC | gene rule | PMID
Fatty acid synthase  n C140 | Dodecanoate (n-C12:0) + 3 H+ + Malonyl-CoA + 2 NADPH → CO2 + CoA + H2O + 2 NADP+ + Tetradecanoate (n-C14:0) | cytosol | 2.3.1.85 | WP_037023206.1 | -
PLIPA1E160 | H2O + Phosphatidylethanolamine (dihexadecanoyl, n-C16:0) → 2-Acyl-sn-glycero-3-phosphoethanolamine (n-C16:0) + H+ + Hexadecanoate (n-C16:0) | cytosol | 3.1.1.32 | - | -
PLIPA1E180 | H2O + Phosphatidylethanolamine (dioctadecanoyl, n-C18:0) → 2-Acyl-sn-glycero-3-phosphoethanolamine (n-C18:0) + H+ + Octadecanoate (n-C18:0) | cytosol | 3.1.1.32 | - | -